MapMan bin: Protein modification > cysteine disulfide formation > apoplast
Species: Solanum lycopersicum
Database: MapMan bin assignment (MapMan store resource 539)
Identifier: 18.12.4
Parent bin: Protein modification > cysteine disulfide formation
Child terms with annotated genes: Protein modification > cysteine disulfide formation > apoplast > atypical quiescin sulfhydryl oxidase (QSOX) (1)

Protein modification > cysteine disulfide formation > apoplast > atypical quiescin sulfhydryl oxidase (QSOX) (1):
LOC101249724
